Organism: Cannabis sativa
Source: PlantRegMap
Method: promoter scan with the factor's binding motif, no further support

Genes with the motif in their promoter (446):
PK09459.1 PK13140.1_4 PK01190.4 PK11148.1_2 PK08441.1 PK09420.1_4 PK24277.1 PK22195.1_4 PK09556.1_2 PK02249.3 PK16126.1_2 PK27236.1 PK08645.1_2 PK04986.1_3 PK13483.1_2 PK10811.1_2 PK26554.1_4 PK29498.1_2 PK17207.1_4 PK16258.4 PK02987.4_183 PK12557.1_3 PK29520.1 PK08702.3_3 PK04248.1
PK08117.2_3 PK10068.3 PK19634.1 PK02146.2 PK01408.4 PK22115.1_2 PK12130.1_4 PK21395.1_4 PK01491.3 PK17652.1 PK26275.1_3 PK03365.1 PK23585.1 PK00260.1_119 PK29064.1_5 PK26957.1 PK01325.1_4 PK23931.1_2 PK07058.2 PK29829.1_2 PK11227.1 PK13762.2_17 PK09485.2_2 PK08453.1_4 PK05408.1
PK09207.1_2 PK02648.4 PK21695.1 PK18674.1_2 PK14467.1 PK27236.2_2 PK03707.3 PK09420.1 PK17450.1 PK09213.1 PK08640.1_2 PK26352.1_3 PK22115.1_3 PK13258.1 PK26001.1 PK24738.1 PK24505.1 PK17114.2_3 PK17386.1 PK23931.1 PK04164.2 PK04164.1_3 PK15460.1 PK29549.1 PK04813.1_2
PK28570.1 PK27236.1_2 PK04037.1 PK03364.1_2 PK20128.2 PK02987.4_144 PK04819.2_2 PK02249.2 PK22659.1_2 PK24802.1 PK06614.4_217 PK23530.1 PK06620.1 PK29358.1_5 PK17875.1 PK18504.2 PK11274.1_3 PK26716.1_5 PK21075.1 PK05559.1_11 PK26554.1_3 PK03172.1 PK26303.1 PK04567.1_5 PK13195.1
PK06295.1_2 PK08681.4 PK09182.1 PK04056.1 PK04113.2 PK03365.2_2 PK09459.3 PK06498.1 PK12382.1 PK15915.2 PK15460.1_3 PK02102.1_2 PK15584.1_4 PK08117.1_3 PK08738.1 PK15834.2_3 PK05005.1 PK27450.2 PK14323.1 PK28809.1 PK23949.1_2 PK27905.1_3 PK20117.1 PK11980.1_9 PK27854.1
PK12181.1_2 PK08102.1_2 PK00914.1 PK07700.1 PK01718.3 PK24680.1_2 PK20706.1 PK02951.1 PK18161.4 PK13768.1 PK22582.1 PK01906.2_3 PK06295.1 PK00260.1_7 PK04842.2 PK25779.1 PK13955.1_3 PK23236.1_2 PK01807.2 PK24786.1 PK21266.1 PK18610.1 PK03374.2_2 PK16436.1_2 PK02684.1_2
PK11082.1_2 PK03836.2_3 PK00632.1 PK03308.2 PK03954.2 PK16265.1 PK06614.4_190 PK08702.1_5 PK11176.2 PK21552.1 PK28080.1 PK09044.1 PK03861.9 PK10548.1_2 PK25596.1 PK01487.1_229 PK07684.3 PK17711.2_2 PK03601.1 PK10836.23 PK12557.1_2 PK14988.1_2 PK04673.1_2 PK03365.1_2 PK05391.1
PK11867.1 PK14700.1_3 PK11975.1 PK20206.1 PK02071.1 PK12171.1 PK27162.1_2 PK28441.1 PK11082.1_3 PK05344.3_2 PK14753.1 PK28673.1 PK18243.1 PK09178.3 PK29358.1_2 PK00115.1_2 PK12968.2 PK26352.1_2 PK13931.1 PK29038.1 PK02998.1 PK23642.2_2 PK06114.1 PK13491.1 PK14240.1
PK11587.1 PK29455.1_3 PK12002.1 PK01408.2_2 PK27162.1_3 PK04819.1_2 PK17711.2 PK11343.1 PK09498.1 PK14753.1_3 PK08102.1 PK06376.1_4 PK17751.3 PK29232.1_2 PK08337.1 PK13661.1 PK24300.1 PK00187.3 PK24080.1 PK20956.1_2 PK18089.2 PK05269.2 PK17021.1_2 PK12114.3 PK20128.2_2
PK13862.1_2 PK10836.23_2 PK08772.1 PK19598.1 PK11230.1_2 PK20127.1 PK05519.1_3 PK21960.1 PK12171.1_2 PK29841.1 PK19101.1 PK00260.1_169 PK28816.1 PK03836.1_3 PK00364.1_2 PK23579.1 PK10639.2 PK25252.1 PK27768.1_2 PK04377.1 PK20465.1 PK21257.1_3 PK29442.1_4 PK01408.2 PK04822.1
PK04437.1_3 PK29254.1 PK05303.4_2 PK22969.1_2 PK07700.1_3 PK23246.1 PK09485.2 PK08670.1_3 PK12557.2_2 PK24292.1 PK13614.1 PK05408.1_2 PK10656.4 PK04986.1_4 PK20175.1 PK09717.1 PK06544.1 PK17355.1 PK08640.1 PK10121.1 PK14530.1 PK12557.2 PK15780.1_3 PK14553.1 PK01623.3_2
PK18584.1_2 PK27768.1 PK00472.1_3 PK01651.2_2 PK06710.2 PK05559.1_4 PK12433.2_2 PK28080.1_2 PK10815.1_3 PK14976.1 PK14988.1 PK24346.1_2 PK19823.1_3 PK16258.4_2 PK05462.1 PK00509.1 PK06357.4 PK14245.3 PK13491.1_2 PK03729.3 PK19710.1 PK02951.1_2 PK06961.1_2 PK22684.1_2 PK08603.1_6
PK07955.1 PK18955.1 PK14428.1_4 PK04287.1_2 PK12586.1_3 PK02278.3_2 PK05221.1_2 PK12114.1_2 PK20200.1_4 PK01822.4 PK24901.1 PK10639.1_2 PK05554.1 PK14843.1 PK24123.1 PK24802.1_2 PK00719.1 PK21881.2 PK08796.2 PK29047.1 PK13846.1 PK12167.1_2 PK22115.1 PK12751.1 PK02980.2_3
PK13931.1_3 PK24395.1 PK03535.2 PK08335.1 PK04248.2 PK05400.4 PK16299.1_113 PK29494.1 PK03374.7 PK17804.1 PK06008.1_5 PK13955.1 PK27070.1_96 PK09182.1_2 PK14548.1_4 PK17687.1_2 PK02218.1_6 PK01502.2_2 PK24680.1 PK24421.1 PK15835.1 PK10548.1 PK08140.2 PK08736.2 PK17369.9_14
PK14553.1_2 PK02477.1_4 PK04020.1_2 PK12335.1 PK09556.1 PK09160.1_3 PK02218.2 PK03308.1_4 PK23642.2 PK26381.1 PK02732.1_4 PK16299.1_34 PK29074.1 PK13016.1 PK02635.1_2 PK14763.1 PK15834.1_3 PK17003.1_6 PK12300.1 PK02102.1 PK06354.1 PK09213.1_3 PK27606.1_2 PK20698.1_3 PK02278.3_3
PK08702.2_5 PK13789.1 PK29348.1 PK02146.2_2 PK16299.1_365 PK00023.1 PK05269.1 PK22967.1_2 PK14627.1 PK05913.1 PK18504.1 PK17021.1_3 PK05432.1 PK03565.3 PK09394.1 PK13287.1 PK01706.1_2 PK19461.1 PK19557.1 PK22366.1 PK17114.1_10 PK08796.2_2 PK06736.3 PK06961.1 PK17816.1
PK09485.2_3 PK09416.1_3 PK03365.2 PK00260.1_42 PK09420.1_2 PK24346.1 PK11801.3_4 PK26492.1 PK02980.1_2 PK14984.1 PK01706.1 PK24600.1 PK28847.1 PK03954.2_2 PK22684.1_3 PK02987.2_152 PK02268.1 PK03364.2_2 PK18119.1 PK26338.3 PK18584.1_4 PK13846.2 PK09026.2 PK05027.1 PK21151.1_2
PK01502.2 PK05554.1_2 PK09939.2 PK19507.1 PK07955.1_2 PK01190.2 PK13692.3_8 PK17282.1_2 PK11176.3 PK01807.1_2 PK09663.1_4 PK23813.1 PK00632.2 PK14366.1 PK07023.1 PK18292.1_3 PK28441.1_2 PK25227.1_2 PK11227.1_2 PK29232.1 PK27905.1_2

Regulon: PK12669.1 targets
